UDP-α-D-xylose biosynthesis

Organism: Thellungiella parvula
Source: TparvulaCyc enzyme list, placed on PMN pathways by enzyme name (computationally predicted pathway/genome database)

Identifier: PWY-4821
Synonyms: UDP-xylose biosynthesis; UDP-D-xylose biosynthesis
Pathway class: UDP-sugar Biosynthesis
Part of: UDP-sugars interconversion
Sub-pathways: UDP-α-D-glucuronate biosynthesis (from UDP-glucose)
Linked pathways: UDP-α-D-glucose -> UDP-α-D-glucose biosynthesis I
Evidence in the reference record: computational

Summary (from the reference record of this pathway):
General Information: UDP-xylose (UDP-Xyl) is a nucleotide sugar involved in the synthesis of diverse plant cell wall hemicellulose (xyloglucan, xylan) and minor plant metabolites. Moreover, UDP-Xyl is required for the synthesis of glycoproteins, animal proteoglycans and fungal polysaccharides (for review see [PMID 12481102]). This Pathway in Plants: In plants, the biosynthesis of UDP-Xyl occurs both in the cytosol and in membrane-bound compartments. The major biosynthesis route occurs through the conversion of UDP-glucose (UDP-Glc). This conversion involves two enzymatic steps: the oxidation of UDP-Glc to UDP-glucuronate (UDP-GlcA) by a UDP-Glc dehydrogenase and the subsequent decarboxylation to UDP-Xyl by a UDP-GlcA decarboxylase. Regulation of these enzymes is important in understanding the partitioning of carbon into hemicellulose away from starch, sucrose and cellulose, which are irreversible processes. Biochemical evidence suggests that the timing of expression of UDP-Glc dehydrogenase and to some extent that of UDP-GlcA decarboxylase may control the flux of carbon into hemicellulose in vascular differentiating tissues. Key Notes on the Enzymes: In plants, two different types of UDP-Glc dehydrogenases have been identified so far: the first type, exemplified by the UDP-Glc dehydrogenase isolated from soybean nodules [PMID 8938413], has a unique catalytic activity towards UDP-Glc (EC 1.1.1.22); the second type exemplified by the mammalian-like tobacco dehydrogenase [PMID 15821883] has dual dehydrogenase activities towards UDP-Glc (EC 1.1.1.22) and ethanol (EC 1.1.1.1). Similarly, biochemical analysis of UDP-glucuronate decarboxylases suggests that this enzyme may come in different forms [PMID 15821883].

Steps:
[UDP-α-D-glucuronate biosynthesis (from UDP-glucose)]
1. UDP-α-D-glucose + H2O + 2 NAD+ => UDP-α-D-glucuronate + 2 NADH + 3 H+ (EC 1.1.1.22; UGD-RXN)
   enzyme: UDP-glucose 6-dehydrogenase, encoded by TP6G28610, TP7G02670, TP1G22210, TP2G17950, TP3G01120
2. UDP-α-D-glucuronate + H+ => UDP-α-D-xylose + CO2 (EC 4.1.1.35; UDP-GLUCURONATE-DECARBOXYLASE-RXN)
   enzyme: UDP-xylose synthase, encoded by TP6G20960, TP4G10690, TP4G11610, TP4G29590, TP5G00680, TP5G08810, TP5G15240, TP1G06850, TP1G07950, TP_UN1022_001, TP_UN1058_001

Genes (16): TP6G28610, TP7G02670, TP1G22210, TP2G17950, TP3G01120, TP6G20960, TP4G10690, TP4G11610, TP4G29590, TP5G00680, TP5G08810, TP5G15240, TP1G06850, TP1G07950, TP_UN1022_001, TP_UN1058_001
